Protein lipoylation via endogenous pathway in Porphyridium purpureum

Class: Protein modification. Proteins placed by automatic annotation (unreviewed entries).

Sub-pathway: protein N(6)-(lipoyl)lysine from octanoyl-[acyl-carrier-protein]
Step 2 of 2: lipoyl synthase (EC 2.8.1.8). Genes: FVE85_7147 (A0A5J4Z926), FVE85_7480 (A0A5J4Z984)
  [[Fe-S] cluster scaffold protein carrying a second [4Fe-4S](2+) cluster] + N(6)-octanoyl-L-lysyl-[protein] + 2 oxidized [2Fe-2S]-[ferredoxin] + 2 S-adenosyl-L-methionine + 4 H(+) = [[Fe-S] cluster scaffold protein] + N(6)-[(R)-dihydrolipoyl]-L-lysyl-[protein] + 4 Fe(3+) + 2 hydrogen sulfide + 2 5'-deoxyadenosine + 2 L-methionine + 2 reduced [2Fe-2S]-[ferredoxin] [RHEA:16585]

Not placed at a step:
Other members. Genes: FVE85_6315 (A0A5J4Z667)
